Organism: Brassica napus

Inferred computationally, by protein orthology, from the curated rice pathway; names of forms and residue numbers follow that pathway's proteins.

Steps in order:

Reaction 1: Arginine decarboxylase
L-Arg → CO2 + AGM
Takes place in: cytosol
Enzyme or catalyst: Homologues of pyridoxal-dependent decarboxylase protein (LOC_OS06G04070.1), arginine decarboxylase activity (EC 4.1.1.19)
Where:
  L-Arg = L-argininium(1+)
  AGM = agmatinium(2+)
  Homologues of pyridoxal-dependent decarboxylase protein (LOC_OS06G04070.1) = any of GSBRNA2T00126668001, GSBRNA2T00121350001, GSBRNA2T00095662001, LOC106428764, GSBRNA2T00121349001, LOC111207913, GSBRNA2T00130857001, GSBRNA2T00130859001
Followed by: step 2

Reaction 2: Agmatine deiminase
AGM + H2O → NH3 + N-Carbamoylputrescine
Takes place in: cytosol
Enzyme or catalyst: Homologues of agmatine deiminase (LOC_OS04G39210.1), agmatine deiminase activity (EC 3.5.3.12)
Where:
  Homologues of agmatine deiminase (LOC_OS04G39210.1) = any of LOC106384982, GSBRNA2T00015956001, GSBRNA2T00011769001, GSBRNA2T00136055001
Followed by: step 3

Reaction 3: N-carbamoylputrescine amidase
N-Carbamoylputrescine + H2O → Putrescine + CO2 + NH3
Takes place in: cytosol
Enzyme or catalyst: Homologues of N-carbamoylputrescine amidase (LOC_OS02G33080.1), N-carbamoylputrescine amidase activity (EC 3.5.1.53)
Where:
  Putrescine = 1,4-butanediammonium
  Homologues of N-carbamoylputrescine amidase (LOC_OS02G33080.1) = any of LOC106424340, LOC106446753
Leads on, in another pathway, to: Spermidine synthase

Genes (14): GSBRNA2T00011769001, GSBRNA2T00015956001, GSBRNA2T00095662001, GSBRNA2T00121349001, GSBRNA2T00121350001, GSBRNA2T00126668001, GSBRNA2T00130857001, GSBRNA2T00130859001, GSBRNA2T00136055001, LOC106384982, LOC106424340, LOC106428764, LOC106446753, LOC111207913

These steps make up the pathway: Putrescine biosynthesis II
Plant Reactome R-BNA-1119304; GO: obsolete putrescine biosynthetic process from arginine (GO:0033388)

Part of: Amine and polyamine biosynthesis